Aromatic Compounds Degradation, Toluene Pathway in Kyrpidia tusciae DSM 2912
Subsystem of EMBL GEMs Kyrpidia tusciae DSM 2912, a genome-scale metabolic model of Kyrpidia tusciae DSM 2912. It holds 6 reactions and 4 genes.
The model file names no subsystems; reactions are grouped by the subsystem or pathway that their identifiers have in BiGG, VMH, KEGG or MetaCyc, so a group may be only a fragment of its pathway.

- O2 + Catechol → 2-Hydroxymuconate semialdehyde in the cytosol. Catechol 2 3 dioxygenase (EC 1.13.11.2), encoded by WP_013074987.1.
- H2O + Nicotinamide adenine dinucleotide + 2-Hydroxymuconate semialdehyde → 3 H+ + Nicotinamide adenine dinucleotide - reduced + 2-Hydroxymuconate in the cytosol. 2 Hydroxymuconate semialdehyde (EC 1.2.1.85), encoded by WP_013074996.1.
- 2-Hydroxymuconate ⇌ 4-oxalocrotonate in the cytosol. 4 oxalocrotonate tautomerase (EC 5.3.2.6), encoded by WP_013075001.1.
- H+ + 4-oxalocrotonate → CO2 + 2-Oxopent-4-enoate in the cytosol. 4 oxalocrotonate decarboxylase, no gene assigned.
- H2O + 2-Hydroxymuconate semialdehyde → Formate + 2 H+ + 2-Oxopent-4-enoate in the cytosol. 2 hydroxymuconic semi aldehyde (EC 3.7.1.9), encoded by WP_013076282.1.
- H+ + Nicotinamide adenine dinucleotide - reduced + O2 + Toluene → H2O + Nicotinamide adenine dinucleotide + Benzyl alcohol in the cytosol. Toluene monooxygenase  pWW0 (EC 1.14.13, 1.14.13.), no gene assigned.

Genes: WP_013075001.1, WP_013074987.1, WP_013074996.1, WP_013076282.1